Regulon: PH01000915G0320 targets
Species: Phyllostachys heterocycla
Database: PlantRegMap
Method: promoter motif matches that lie in conserved elements or pass the FunTFBS conservation filter

Targets with a functional binding site (FunTFBS) (5):
PH01004453G0090 PH01000656G0500 PH01004916G0040 PH01008325G0020 PH01000659G0570

Targets with a motif in a conserved element (11):
PH01000002G1250, PH01000036G1460, PH01000272G1310, PH01000510G0710, PH01001206G0430, PH01001592G0130, PH01001731G0280, PH01003137G0180, PH01004084G0180, PH01004130G0170, PH01004496G0070
